Organism: Leptidea sinapis. Proteins placed by automatic annotation (unreviewed entries).

Member: ribonucleoside-diphosphate reductase (EC 1.17.4.1). Genes: LSINAPIS_LOCUS2942 (A0A5E4PY89)
  a 2'-deoxyribonucleoside 5'-diphosphate + [thioredoxin]-disulfide + H2O = a ribonucleoside 5'-diphosphate + [thioredoxin]-dithiol [RHEA:23252]

Pathway: DNA replication (genetic information processing) in Leptidea sinapis.
